GMP biosynthesis in Sporisorium scitamineum

Class: Purine metabolism. Proteins placed by automatic annotation (unreviewed entries).

Sub-pathway: GMP from XMP (L-Gln route)
Step 1 of 1: GMP synthase (glutamine-hydrolyzing) (EC 6.3.5.2). Genes: SSCI27070.1 (A0A0F7RSU0)
  XMP + L-glutamine + ATP + H2O = GMP + L-glutamate + AMP + diphosphate + 2 H(+) [RHEA:11680]
